One subsystem of Aeromonas_bestiarum_S19_bc19_testmultiplegenomes (TheMEMOLab/SalmonMicrobialGenomeAtlas_SMGA), a genome-scale metabolic model of Aeromonas bestiarum: 121 reactions.
The model file names no subsystems; reactions are grouped by the subsystem or pathway that their identifiers have in BiGG, VMH, KEGG or MetaCyc, so a group may be only a fragment of its pathway.

reaction | equation | compartment | EC | gene rule | PMID
DM_atp_c_ | ATP + H2O => H+ + ADP + Phosphate | cytosol | - | - | -
Boundary reactions, cytosol, both ways: 4,5-dihydroxy-2,3-pentanedione; Biomass: total.
Boundary reactions, extracellular space, both ways: 1,5-Diaminopentane; 2-Dehydro-3-deoxy-D-gluconate; Acetate; N-Acetyl-D-glucosamine; Adenine; Adenosylcobalamin; D-Alanine; L-Alanine; D-Alanyl-D-alanine; S-Adenosyl-L-methionine; L-Arabinose; Arbutin; L-Arginine; L-Asparagine; L-Aspartate; Biotin; Calcium; Cob(I)alamin; Cadmium; Cys Gly; Choline; N,N'-diacetylchitobiose; Citrate; Chloride; CO2; Co2+; Copper; L-Cysteine; Deoxycytidine; Fe2+; Iron (Fe3+); Ferrichrome; Folate; Formate; D-Fructose; L-Fucose 1-phosphate; Fumarate; D-Glucose 6-phosphate; D-Galactose; D Galactarate; Galactitol; D-Glucosamine; D-Glucose; D-Glucarate; L-Glutamine; L-Glutamate; Glycine; Glycine betaine; Glycerol; Glycerol 3-phosphate; glycys; H+; Hydrogen; H2O; Hexadecanoate (n-C16:0); Mercury charged 2; L-Histidine; Hypoxanthine; L-Isoleucine; Potassium; L-Leucine; L-Lysine; D-Malate; L-Malate; Maltose; Maltohexaose; Maltotriose; D-Mannose; D-Mannose 6-phosphate; Methanol; D-Methionine; L-Methionine; L-methionine-R-sulfoxide; L-Methionine Sulfoxide; Magnesium; Manganese; D-Mannitol; Sodium; Nicotinate; Ammonium; Nickel; NMN; Nitrite; Nitrate; O2; Octadecanoate (n-C18:0); Ornithine; Pb; L-Phenylalanine; Protoheme; Phosphate; pnto_R; Diphosphate; Phenylpropanoate; L-Proline; Putrescine; Pyridoxal; D-Ribose; Riboflavin; L-Rhamnose; Salicin; D-Sorbitol; L-Serine; Sulfate; Spermidine; Succinate; Sucrose; Thiamin; L-Threonine; Trehalose; L-Tryptophan; Thiosulfate; Tetradecanoate (n-C14:0); L-Tyrosine; Uracil; L-Valine; Xanthine; Zinc.

Subsystem: Exchange/demand reaction